Thiamine diphosphate biosynthesis in Rhinocladiella mackenziei CBS 650.93

Class: Cofactor biosynthesis. Proteins placed by automatic annotation (unreviewed entries).

Sub-pathway: thiamine diphosphate from thiamine
Step 1 of 1: thiamine diphosphokinase (EC 2.7.6.2). Genes: Z518_06359 (A0A0D2FTT1)
  thiamine + ATP = thiamine diphosphate + AMP + H(+) [RHEA:11576]

Sub-pathway: thiamine phosphate from 4-amino-2-methyl-5-diphosphomethylpyrimidine and 4-methyl-5-(2-phosphoethyl)-thiazole
Step 1 of 1: thiamine phosphate synthase (EC 2.5.1.3); hydroxyethylthiazole kinase (EC 2.7.1.50). Genes: Z518_07451 (A0A0D2H0F0)
  2-[(2R,5Z)-2-carboxy-4-methylthiazol-5(2H)-ylidene]ethyl phosphate + 4-amino-2-methyl-5-(diphosphooxymethyl)pyrimidine + 2 H(+) = thiamine phosphate + CO2 + diphosphate [RHEA:47844]
  2-(2-carboxy-4-methylthiazol-5-yl)ethyl phosphate + 4-amino-2-methyl-5-(diphosphooxymethyl)pyrimidine + 2 H(+) = thiamine phosphate + CO2 + diphosphate [RHEA:47848]
  4-methyl-5-(2-phosphooxyethyl)-thiazole + 4-amino-2-methyl-5-(diphosphooxymethyl)pyrimidine + H(+) = thiamine phosphate + diphosphate [RHEA:22328]
  5-(2-hydroxyethyl)-4-methylthiazole + ATP = 4-methyl-5-(2-phosphooxyethyl)-thiazole + ADP + H(+) [RHEA:24212]
